A KEGG organism pathway
Organism: Burkholderia ambifaria AMMD (Prokaryotes > Bacteria > Betaproteobacteria > Burkholderia)
Projected from a reference pathway through KEGG orthologs, so not all of it need apply to this organism.

[Reaction sequence 1]
1. D-Fructose 6-phosphate => D-Glucosamine 6-phosphate. L-Glutamine + D-Fructose 6-phosphate <=> L-Glutamate + D-Glucosamine 6-phosphate (R00768, EC 2.6.1.16). Catalysed by glutamine---fructose-6-phosphate transaminase (isomerizing): Bamb_2883, Bamb_3029, Bamb_3511, Bamb_5227, Bamb_5481.
2. D-Glucosamine 6-phosphate <=> alpha-D-Glucosamine 1-phosphate. alpha-D-Glucosamine 1-phosphate <=> D-Glucosamine 6-phosphate (R02060, EC 5.4.2.10). Catalysed by phosphoglucosamine mutase: Bamb_1176.
3. alpha-D-Glucosamine 1-phosphate => N-Acetyl-alpha-D-glucosamine 1-phosphate. Acetyl-CoA + alpha-D-Glucosamine 1-phosphate <=> CoA + N-Acetyl-alpha-D-glucosamine 1-phosphate (R05332, EC 2.3.1.157). Catalysed by bifunctional UDP-N-acetylglucosamine pyrophosphorylase / glucosamine-1-phosphate N-acetyltransferase: Bamb_3028.
4. N-Acetyl-alpha-D-glucosamine 1-phosphate => UDP-N-acetyl-alpha-D-glucosamine. UTP + N-Acetyl-alpha-D-glucosamine 1-phosphate <=> Diphosphate + UDP-N-acetyl-alpha-D-glucosamine (R00416, EC 2.7.7.23). Catalysed by bifunctional UDP-N-acetylglucosamine pyrophosphorylase / glucosamine-1-phosphate N-acetyltransferase: Bamb_3028.
5. UDP-N-acetyl-alpha-D-glucosamine => UDP-N-acetyl-3-(1-carboxyvinyl)-D-glucosamine. Phosphoenolpyruvate + UDP-N-acetyl-alpha-D-glucosamine <=> UDP-N-acetyl-3-(1-carboxyvinyl)-D-glucosamine + Orthophosphate (R00660, EC 2.5.1.7). Catalysed by UDP-N-acetylglucosamine 1-carboxyvinyltransferase: Bamb_0341, Bamb_3804.
6. UDP-N-acetyl-3-(1-carboxyvinyl)-D-glucosamine => UDP-N-acetylmuramate. UDP-N-acetylmuramate + NAD+ <=> UDP-N-acetyl-3-(1-carboxyvinyl)-D-glucosamine + NADH + H+ (R03191, EC 1.3.1.98). Catalysed by UDP-N-acetylmuramate dehydrogenase: Bamb_2602. Alternatively: UDP-N-acetylmuramate + NADP+ <=> UDP-N-acetyl-3-(1-carboxyvinyl)-D-glucosamine + NADPH + H+ (R03192, EC 1.3.1.98). Catalysed by UDP-N-acetylmuramate dehydrogenase: Bamb_2602.

[Reaction sequence 2]
1. 1,6-Anhydro-N-acetyl-beta-muramate => N-Acetylmuramic acid 6-phosphate. ATP + 1,6-Anhydro-N-acetyl-beta-muramate + H2O <=> ADP + N-Acetylmuramic acid 6-phosphate (R12755, EC 2.7.1.170). Catalysed by anhydro-N-acetylmuramic acid kinase: Bamb_0576.
2. N-Acetylmuramic acid 6-phosphate => N-Acetylmuramate. N-Acetylmuramic acid 6-phosphate + H2O <=> N-Acetylmuramate + Orthophosphate (R11785, EC 3.1.3.105). Catalysed by N-acetyl-D-muramate 6-phosphate phosphatase: Bamb_0913.
3. N-Acetylmuramate => N-Acetylmuramic acid alpha-1-phosphate. N-Acetylmuramate + ATP <=> N-Acetylmuramic acid alpha-1-phosphate + ADP (R11024, EC 2.7.1.221). Catalysed by N-acetylmuramate 1-kinase: Bamb_2764.
4. N-Acetylmuramic acid alpha-1-phosphate => UDP-N-acetylmuramate. N-Acetylmuramic acid alpha-1-phosphate + UTP <=> UDP-N-acetylmuramate + Diphosphate (R11025, EC 2.7.7.99). Catalysed by N-acetyl-alpha-D-muramate 1-phosphate uridylyltransferase: Bamb_2765.

[Reaction sequence 3]
1. alpha-D-Glucose => alpha-D-Glucose 6-phosphate. ATP + alpha-D-Glucose <=> ADP + alpha-D-Glucose 6-phosphate (R01786, EC 2.7.1.2). Catalysed by glucokinase: Bamb_0825.
2. alpha-D-Glucose 6-phosphate <=> D-Glucose 1-phosphate. D-Glucose 1-phosphate <=> alpha-D-Glucose 6-phosphate (R00959, EC 5.4.2.2). Catalysed by phosphomannomutase / phosphoglucomutase: Bamb_0772.
3. D-Glucose 1-phosphate <=> UDP-glucose. UTP + D-Glucose 1-phosphate <=> Diphosphate + UDP-glucose (R00289, EC 2.7.7.9). Catalysed by UTP--glucose-1-phosphate uridylyltransferase: Bamb_1320, Bamb_3367, Bamb_6189.

[Reaction sequence 4]
1. D-Fructose 6-phosphate <=> D-Mannose 6-phosphate. D-Mannose 6-phosphate <=> D-Fructose 6-phosphate (R00772, EC 5.3.1.8). Catalysed by mannose-1-phosphate guanylyltransferase / mannose-6-phosphate isomerase: Bamb_0755, Bamb_3629, Bamb_5545, Bamb_6494.
2. D-Mannose 6-phosphate <=> D-Mannose 1-phosphate (R01818, EC 5.4.2.8). Catalysed by phosphomannomutase / phosphoglucomutase: Bamb_0772.
3. D-Mannose 1-phosphate <=> GDP-mannose. GTP + D-Mannose 1-phosphate <=> Diphosphate + GDP-mannose (R00885, EC 2.7.7.13). Catalysed by mannose-1-phosphate guanylyltransferase / mannose-6-phosphate isomerase: Bamb_0755, Bamb_3629, Bamb_5545, Bamb_6494.

[Reaction sequence 5 (genes listed for only part of it)]
1. UDP-glucose => UDP-glucuronate. UDP-glucose + H2O + 2 NAD+ <=> UDP-glucuronate + 2 NADH + 2 H+ (R00286, EC 1.1.1.22). Catalysed by UDPglucose 6-dehydrogenase: Bamb_0927, Bamb_5547.
2. UDP-glucuronate => UDP-D-xylose. UDP-glucuronate <=> UDP-D-xylose + CO2 (R01384, EC 4.1.1.35). Catalysed by UDP-glucuronate decarboxylase: Bamb_0149, Bamb_5641, Bamb_6481.
3. UDP-D-xylose <=> UDP-L-arabinose. Reaction R01473. No gene is listed for this step.

[Further reactions]
  UDP-glucose <=> UDP-alpha-D-galactose (R00291, EC 5.1.3.2). Catalysed by UDP-glucose 4-epimerase: Bamb_0768.
  UDP-N-acetyl-alpha-D-glucosamine <=> UDP-N-acetyl-D-mannosamine (R00420, EC 5.1.3.14). Catalysed by UDP-N-acetylglucosamine 2-epimerase (non-hydrolysing): Bamb_5473.
  Chitin => N-Acetyl-D-glucosamine. Chitin + H2O <=> N-Acetyl-D-glucosamine + Chitin (R01206, EC 3.2.1.14). Catalysed by chitinase: Bamb_1428, Bamb_1569.
  N-Acetyl-D-glucosamine 6-phosphate => D-Glucosamine 6-phosphate. N-Acetyl-D-glucosamine 6-phosphate + H2O <=> D-Glucosamine 6-phosphate + Acetate (R02059, EC 3.5.1.25). Catalysed by N-acetylglucosamine-6-phosphate deacetylase: Bamb_2884.
  N-Acetyl-D-glucosamine => N-Acetyl-D-glucosamine 6-phosphate. Protein N(pi)-phospho-L-histidine + N-Acetyl-D-glucosamine <=> Protein histidine + N-Acetyl-D-glucosamine 6-phosphate (R05199, EC 2.7.1.193). Catalysed by N-acetylglucosamine PTS system EIICBA or EIICB component: Bamb_2881.
  N-Acetyl-D-glucosamine => N-Acetyl-alpha-D-glucosamine 1-phosphate. N-Acetyl-D-glucosamine + ATP <=> N-Acetyl-alpha-D-glucosamine 1-phosphate + ADP (R08968, EC 2.7.1.162, 2.7.1.-). Catalysed by N-acetylmuramate 1-kinase: Bamb_2764.
  D-Glucosamine => D-Glucosamine 6-phosphate. ATP + D-Glucosamine <=> ADP + D-Glucosamine 6-phosphate (R01961, EC 2.7.1.8). Catalysed by glucosamine kinase: Bamb_0159.
  Chitin => Chitobiose. Chitin + H2O <=> Chitobiose + Chitin (R02334, EC 3.2.1.14). Catalysed by chitinase: Bamb_1428, Bamb_1569.
  Chitobiose => N-Acetyl-D-glucosamine. Chitobiose + H2O <=> 2 N-Acetyl-D-glucosamine (R00022, EC 3.2.1.52). Catalysed by beta-N-acetylhexosaminidase: Bamb_1015; hexosaminidase: Bamb_2880.
  alpha-D-Glucose 6-phosphate <=> beta-D-Fructose 6-phosphate (R02740, EC 5.3.1.9). Catalysed by glucose-6-phosphate isomerase: Bamb_1905.
  alpha-D-Glucose 6-phosphate <=> D-Fructose 6-phosphate (R13199, EC 5.3.1.9). Catalysed by glucose-6-phosphate isomerase: Bamb_1905.
  D-Glucose 1-phosphate => dTDP-glucose. dTTP + D-Glucose 1-phosphate <=> Diphosphate + dTDP-glucose (R02328, EC 2.7.7.24). Catalysed by glucose-1-phosphate thymidylyltransferase: Bamb_0752, Bamb_3386.
  D-Mannose => D-Mannose 6-phosphate. Protein N(pi)-phospho-L-histidine + D-Mannose <=> Protein histidine + D-Mannose 6-phosphate (R02630, EC 2.7.1.191). Catalysed by mannose PTS system EIIA component: Bamb_2917.
  D-Fructose => D-Fructose 6-phosphate. ATP + D-Fructose <=> ADP + D-Fructose 6-phosphate (R00760, EC 2.7.1.4). Catalysed by fructokinase: Bamb_1422, Bamb_2645, Bamb_3021.

Name of this pathway: Amino sugar and nucleotide sugar metabolism - Burkholderia ambifaria AMMD
KEGG pathway bam00520
Class: Metabolism > Glycan biosynthesis and metabolism

[Modules complete in this genome]
  UDP-Glc biosynthesis, Glc => UDP-Glc (M00549)
  UDP-GlcNAc biosynthesis, prokaryotes, Fru-6P => UDP-GlcNAc (M00909)
  UDP-MurNAc biosynthesis, Fru-6P => UDP-MurNAc (M00995)
  UDP-MurNAc biosynthesis, anhMurNAc => UDP-MurNAc (M00996)
  GDP-Man biosynthesis, Fru-6P => GDP-Man (M01000)
